L-phenylalanine biosynthesis in Mycobacterium florentinum

Class: Amino-acid biosynthesis. Proteins placed by automatic annotation (unreviewed entries).

Sub-pathway: phenylpyruvate from prephenate
Step 1 of 1: prephenate dehydratase (EC 4.2.1.51). Genes: pheA (AWC05_01585, A0A1X1TYG3)
  prephenate + H(+) = 3-phenylpyruvate + CO2 + H2O [RHEA:21648]
